# Fatty acid degradation - Aliivibrio fischeri MJ11
KEGG pathway vfm00071
Organism: Aliivibrio fischeri MJ11 (Prokaryotes > Bacteria > other Gammaproteobacteria > Aliivibrio)
The steps and any description are KEGG's general ones. This genome's genes are matched to them by orthology.
Class: Metabolism > Lipid metabolism

[beta-Oxidation (module M00087, complete in this genome)]
1) Palmitoyl-CoA => trans-Hexadec-2-enoyl-CoA. Palmitoyl-CoA + FAD <=> trans-Hexadec-2-enoyl-CoA + FADH2 (R01279, EC 1.3.99.-). Catalysed by acyl-CoA dehydrogenase: VFMJ11_2067.
2) trans-Hexadec-2-enoyl-CoA <=> (S)-3-Hydroxyhexadecanoyl-CoA. (S)-3-Hydroxyhexadecanoyl-CoA <=> trans-Hexadec-2-enoyl-CoA + H2O (R04738, EC 4.2.1.17). Catalysed by 3-hydroxyacyl-CoA dehydrogenase / enoyl-CoA hydratase / 3-hydroxybutyryl-CoA epimerase: fadJ (VFMJ11_1943); 3-hydroxyacyl-CoA dehydrogenase / enoyl-CoA hydratase / 3-hydroxybutyryl-CoA epimerase / enoyl-CoA isomerase: fadB (VFMJ11_0024).
3) (S)-3-Hydroxyhexadecanoyl-CoA <=> 3-Oxopalmitoyl-CoA. (S)-3-Hydroxyhexadecanoyl-CoA + NAD+ <=> 3-Oxopalmitoyl-CoA + NADH + H+ (R04737, EC 1.1.1.35). Catalysed by 3-hydroxyacyl-CoA dehydrogenase / enoyl-CoA hydratase / 3-hydroxybutyryl-CoA epimerase: fadJ; 3-hydroxyacyl-CoA dehydrogenase / enoyl-CoA hydratase / 3-hydroxybutyryl-CoA epimerase / enoyl-CoA isomerase: fadB.
4) 3-Oxopalmitoyl-CoA <=> Tetradecanoyl-CoA + Acetyl-CoA. Tetradecanoyl-CoA + Acetyl-CoA <=> CoA + 3-Oxopalmitoyl-CoA (R03991, EC 2.3.1.16). Catalysed by acetyl-CoA acyltransferase: fadA (VFMJ11_0023), fadI (VFMJ11_1944).
5) Tetradecanoyl-CoA => trans-Tetradec-2-enoyl-CoA. Tetradecanoyl-CoA + FAD <=> trans-Tetradec-2-enoyl-CoA + FADH2 (R03990, EC 1.3.99.-). Catalysed by acyl-CoA dehydrogenase: VFMJ11_2067.
6) trans-Tetradec-2-enoyl-CoA <=> (S)-3-Hydroxytetradecanoyl-CoA. (S)-3-Hydroxytetradecanoyl-CoA <=> trans-Tetradec-2-enoyl-CoA + H2O (R04740, EC 4.2.1.17). Catalysed by 3-hydroxyacyl-CoA dehydrogenase / enoyl-CoA hydratase / 3-hydroxybutyryl-CoA epimerase: fadJ; 3-hydroxyacyl-CoA dehydrogenase / enoyl-CoA hydratase / 3-hydroxybutyryl-CoA epimerase / enoyl-CoA isomerase: fadB.
7) (S)-3-Hydroxytetradecanoyl-CoA <=> 3-Oxotetradecanoyl-CoA. (S)-3-Hydroxytetradecanoyl-CoA + NAD+ <=> 3-Oxotetradecanoyl-CoA + NADH (R04739, EC 1.1.1.35). Catalysed by 3-hydroxyacyl-CoA dehydrogenase / enoyl-CoA hydratase / 3-hydroxybutyryl-CoA epimerase: fadJ; 3-hydroxyacyl-CoA dehydrogenase / enoyl-CoA hydratase / 3-hydroxybutyryl-CoA epimerase / enoyl-CoA isomerase: fadB.
8) 3-Oxotetradecanoyl-CoA <=> Lauroyl-CoA + Acetyl-CoA. Lauroyl-CoA + Acetyl-CoA <=> CoA + 3-Oxotetradecanoyl-CoA (R03858, EC 2.3.1.16). Catalysed by acetyl-CoA acyltransferase: fadA, fadI.
9) Lauroyl-CoA => 2-trans-Dodecenoyl-CoA. Lauroyl-CoA + FAD <=> 2-trans-Dodecenoyl-CoA + FADH2 (R03857, EC 1.3.99.-). Catalysed by acyl-CoA dehydrogenase: VFMJ11_2067.
10) 2-trans-Dodecenoyl-CoA <=> (S)-3-Hydroxydodecanoyl-CoA. (S)-3-Hydroxydodecanoyl-CoA <=> 2-trans-Dodecenoyl-CoA + H2O (R04170, EC 4.2.1.17). Catalysed by 3-hydroxyacyl-CoA dehydrogenase / enoyl-CoA hydratase / 3-hydroxybutyryl-CoA epimerase: fadJ; 3-hydroxyacyl-CoA dehydrogenase / enoyl-CoA hydratase / 3-hydroxybutyryl-CoA epimerase / enoyl-CoA isomerase: fadB.
11) (S)-3-Hydroxydodecanoyl-CoA <=> 3-Oxododecanoyl-CoA. (S)-3-Hydroxydodecanoyl-CoA + NAD+ <=> 3-Oxododecanoyl-CoA + NADH + H+ (R04741, EC 1.1.1.35). Catalysed by 3-hydroxyacyl-CoA dehydrogenase / enoyl-CoA hydratase / 3-hydroxybutyryl-CoA epimerase: fadJ; 3-hydroxyacyl-CoA dehydrogenase / enoyl-CoA hydratase / 3-hydroxybutyryl-CoA epimerase / enoyl-CoA isomerase: fadB.
12) 3-Oxododecanoyl-CoA <=> Decanoyl-CoA + Acetyl-CoA. Decanoyl-CoA + Acetyl-CoA <=> CoA + 3-Oxododecanoyl-CoA (R04742, EC 2.3.1.16). Catalysed by acetyl-CoA acyltransferase: fadA, fadI.
13) Decanoyl-CoA => trans-Dec-2-enoyl-CoA. Decanoyl-CoA + FAD <=> trans-Dec-2-enoyl-CoA + FADH2 (R04754, EC 1.3.99.-). Catalysed by acyl-CoA dehydrogenase: VFMJ11_2067.
14) trans-Dec-2-enoyl-CoA <=> (S)-Hydroxydecanoyl-CoA. (S)-Hydroxydecanoyl-CoA <=> trans-Dec-2-enoyl-CoA + H2O (R04744, EC 4.2.1.17). Catalysed by 3-hydroxyacyl-CoA dehydrogenase / enoyl-CoA hydratase / 3-hydroxybutyryl-CoA epimerase: fadJ; 3-hydroxyacyl-CoA dehydrogenase / enoyl-CoA hydratase / 3-hydroxybutyryl-CoA epimerase / enoyl-CoA isomerase: fadB.
15) (S)-Hydroxydecanoyl-CoA <=> 3-Oxodecanoyl-CoA. Reaction R04743. No gene is listed for this step.
16) 3-Oxodecanoyl-CoA <=> Octanoyl-CoA + Acetyl-CoA. Octanoyl-CoA + Acetyl-CoA <=> CoA + 3-Oxodecanoyl-CoA (R03778, EC 2.3.1.16). Catalysed by acetyl-CoA acyltransferase: fadA, fadI.
17) Octanoyl-CoA => trans-Oct-2-enoyl-CoA. Octanoyl-CoA + FAD <=> trans-Oct-2-enoyl-CoA + FADH2 (R03777, EC 1.3.99.-). Catalysed by acyl-CoA dehydrogenase: VFMJ11_2067.
18) trans-Oct-2-enoyl-CoA <=> (S)-3-Hydroxyoctanoyl-CoA. (S)-3-Hydroxyoctanoyl-CoA <=> trans-Oct-2-enoyl-CoA + H2O (R04746, EC 4.2.1.17). Catalysed by 3-hydroxyacyl-CoA dehydrogenase / enoyl-CoA hydratase / 3-hydroxybutyryl-CoA epimerase: fadJ; 3-hydroxyacyl-CoA dehydrogenase / enoyl-CoA hydratase / 3-hydroxybutyryl-CoA epimerase / enoyl-CoA isomerase: fadB.
19) (S)-3-Hydroxyoctanoyl-CoA <=> 3-Oxooctanoyl-CoA. (S)-3-Hydroxyoctanoyl-CoA + NAD+ <=> 3-Oxooctanoyl-CoA + NADH + H+ (R04745, EC 1.1.1.35). Catalysed by 3-hydroxyacyl-CoA dehydrogenase / enoyl-CoA hydratase / 3-hydroxybutyryl-CoA epimerase: fadJ; 3-hydroxyacyl-CoA dehydrogenase / enoyl-CoA hydratase / 3-hydroxybutyryl-CoA epimerase / enoyl-CoA isomerase: fadB.
20) 3-Oxooctanoyl-CoA <=> Hexanoyl-CoA + Acetyl-CoA. Hexanoyl-CoA + Acetyl-CoA <=> CoA + 3-Oxooctanoyl-CoA (R04747, EC 2.3.1.16). Catalysed by acetyl-CoA acyltransferase: fadA, fadI.
21) Hexanoyl-CoA => trans-Hex-2-enoyl-CoA. Hexanoyl-CoA + FAD <=> trans-Hex-2-enoyl-CoA + FADH2 (R04751, EC 1.3.99.-). Catalysed by acyl-CoA dehydrogenase: VFMJ11_2067.
22) trans-Hex-2-enoyl-CoA <=> (S)-Hydroxyhexanoyl-CoA. (S)-Hydroxyhexanoyl-CoA <=> trans-Hex-2-enoyl-CoA + H2O (R04749, EC 4.2.1.17). Catalysed by 3-hydroxyacyl-CoA dehydrogenase / enoyl-CoA hydratase / 3-hydroxybutyryl-CoA epimerase: fadJ; 3-hydroxyacyl-CoA dehydrogenase / enoyl-CoA hydratase / 3-hydroxybutyryl-CoA epimerase / enoyl-CoA isomerase: fadB.
23) (S)-Hydroxyhexanoyl-CoA <=> 3-Oxohexanoyl-CoA. (S)-Hydroxyhexanoyl-CoA + NAD+ <=> 3-Oxohexanoyl-CoA + NADH + H+ (R04748, EC 1.1.1.35). Catalysed by 3-hydroxyacyl-CoA dehydrogenase / enoyl-CoA hydratase / 3-hydroxybutyryl-CoA epimerase: fadJ; 3-hydroxyacyl-CoA dehydrogenase / enoyl-CoA hydratase / 3-hydroxybutyryl-CoA epimerase / enoyl-CoA isomerase: fadB.
24) 3-Oxohexanoyl-CoA <=> Butanoyl-CoA + Acetyl-CoA. Acetyl-CoA + Butanoyl-CoA <=> CoA + 3-Oxohexanoyl-CoA (R01177, EC 2.3.1.16). Catalysed by acetyl-CoA acyltransferase: fadA, fadI.
25) Butanoyl-CoA => Crotonoyl-CoA. Butanoyl-CoA + FAD <=> FADH2 + Crotonoyl-CoA (R01175, EC 1.3.99.-). Catalysed by acyl-CoA dehydrogenase: VFMJ11_2067.
26) Crotonoyl-CoA <=> (S)-3-Hydroxybutanoyl-CoA. (S)-3-Hydroxybutanoyl-CoA <=> Crotonoyl-CoA + H2O (R03026, EC 4.2.1.17). Catalysed by 3-hydroxyacyl-CoA dehydrogenase / enoyl-CoA hydratase / 3-hydroxybutyryl-CoA epimerase: fadJ; 3-hydroxyacyl-CoA dehydrogenase / enoyl-CoA hydratase / 3-hydroxybutyryl-CoA epimerase / enoyl-CoA isomerase: fadB.
27) (S)-3-Hydroxybutanoyl-CoA <=> Acetoacetyl-CoA. (S)-3-Hydroxybutanoyl-CoA + NAD+ <=> Acetoacetyl-CoA + NADH + H+ (R01975, EC 1.1.1.35). Catalysed by 3-hydroxyacyl-CoA dehydrogenase / enoyl-CoA hydratase / 3-hydroxybutyryl-CoA epimerase: fadJ; 3-hydroxyacyl-CoA dehydrogenase / enoyl-CoA hydratase / 3-hydroxybutyryl-CoA epimerase / enoyl-CoA isomerase: fadB.
28) Acetoacetyl-CoA <=> Acetyl-CoA. 2 Acetyl-CoA <=> CoA + Acetoacetyl-CoA (R00238, EC 2.3.1.16). Catalysed by acetyl-CoA acyltransferase: fadA, fadI.

[Further reactions]
  Hexadecanoic acid <=> Palmitoyl-CoA. ATP + Hexadecanoic acid + CoA <=> AMP + Palmitoyl-CoA + Diphosphate (R01280, EC 6.2.1.3). Catalysed by long-chain-fatty-acid---CoA ligase: VFMJ11_0535, VFMJ11_1834, VFMJ11_2368, VFMJ11_2376.
  (S)-3-Hydroxybutanoyl-CoA <=> (R)-3-Hydroxybutanoyl-CoA (R03276, EC 5.1.2.3). Catalysed by 3-hydroxyacyl-CoA dehydrogenase / enoyl-CoA hydratase / 3-hydroxybutyryl-CoA epimerase: fadJ; 3-hydroxyacyl-CoA dehydrogenase / enoyl-CoA hydratase / 3-hydroxybutyryl-CoA epimerase / enoyl-CoA isomerase: fadB.
  cis,cis-3,6-Dodecadienoyl-CoA <=> trans,cis-Lauro-2,6-dienoyl-CoA (R04756, EC 5.3.3.8). Catalysed by 3-hydroxyacyl-CoA dehydrogenase / enoyl-CoA hydratase / 3-hydroxybutyryl-CoA epimerase / enoyl-CoA isomerase: fadB.
  Primary alcohol <=> Aldehyde. Primary alcohol + NAD+ <=> Aldehyde + NADH + H+ (R00623, EC 1.1.1.1). Catalysed by S-(hydroxymethyl)glutathione dehydrogenase / alcohol dehydrogenase: VFMJ11_0659, VFMJ11_0663; acetaldehyde dehydrogenase / alcohol dehydrogenase: VFMJ11_0957; alcohol dehydrogenase: VFMJ11_1266.

[Modules complete in this genome]
  beta-Oxidation, acyl-CoA synthesis (M00086)
  beta-Oxidation (M00087)
